Organism: Digitaria exilis
Source: MapMan bin assignment (PLAZA 5.0)

ATPase components (23):
Dexi4A01G0005460, Dexi1B01G0008220, Dexi1A01G0008220, Dexi9A01G0015560, Dexi1B01G0028340, Dexi1B01G0029400, Dexi4B01G0005390, Dexi1B01G0012560, Dexi1B01G0007900, Dexi4A01G0017000, Dexi4B01G0016330, Dexi2A01G0037370, Dexi1A01G0030600, Dexi1A01G0008590, Dexi9B01G0012920, Dexi1A01G0027130, Dexi4A01G0016560, Dexi2B01G0036380, Dexi9A01G0038300, Dexi9B01G0037250, Dexi4B01G0007050, Dexi1A01G0013290, Dexi4B01G0016760

Non-ATPase components (33):
Dexi1A01G0003940, Dexi1A01G0019540, Dexi1B01G0003800, Dexi1B01G0004040, Dexi1B01G0018170, Dexi2A01G0024630, Dexi2B01G0023380, Dexi3A01G0014470, Dexi3A01G0023750, Dexi3B01G0014670, Dexi3B01G0024450, Dexi5A01G0012160, Dexi5B01G0012480, Dexi6A01G0007680, Dexi6A01G0007900, Dexi6A01G0020800, Dexi6B01G0006410, Dexi6B01G0006610, Dexi6B01G0019780, Dexi7A01G0010460, Dexi7A01G0018320, Dexi7B01G0011290, Dexi7B01G0018180, Dexi7B01G0018990, Dexi7B01G0022510,
Dexi8B01G0009900, Dexi9A01G0000990, Dexi9A01G0027750, Dexi9A01G0041510, Dexi9B01G0000890, Dexi9B01G0026670, Dexi9B01G0040710, DexiUA01G0023290

MapMan bin: Protein homeostasis > ubiquitin-proteasome system > 26S proteasome > 19S regulatory particle
Identifier: 19.2.5.2
Parent bin: Protein homeostasis > ubiquitin-proteasome system > 26S proteasome
Child terms with annotated genes: Protein homeostasis > ubiquitin-proteasome system > 26S proteasome > 19S regulatory particle > ATPase components (23); Protein homeostasis > ubiquitin-proteasome system > 26S proteasome > 19S regulatory particle > non-ATPase components (33)
